Pathway: Glycosphingolipid biosynthesis - globo and isoglobo series - Zootermopsis nevadensis (dampwood termite)
KEGG pathway zne00603
Organism: Zootermopsis nevadensis (dampwood termite) (Eukaryotes > Animals > Insects > other Insecta)
The steps and any description are KEGG's general ones. This genome's genes are matched to them by orthology.
Class: Metabolism > Glycan biosynthesis and metabolism

Reactions:
  Lactosylceramide => Globotriaosylceramide. UDP-D-galactose + Lactosylceramide <=> UDP + Globotriaosylceramide (R05960, EC 2.4.1.228). Catalysed by lactosylceramide 4-alpha-galactosyltransferase: 110839021, 110839023, 110839024, 110839025.
  Globoside => Globotriaosylceramide. H2O + Globoside <=> N-Acetyl-D-galactosamine + Globotriaosylceramide (R05963, EC 3.2.1.52). Catalysed by hexosaminidase: Hexo1 (110832318), 110831466, Hexo2 (110828278).
  Galactosylgloboside => Globo-H. GDP-L-fucose + Galactosylgloboside <=> GDP + Globo-H (R05968, EC 2.4.1.69). Catalysed by galactoside 2-L-fucosyltransferase 1/2: 110826935, 110834024.
  Forssman antigen => Globoside. H2O + Forssman antigen <=> N-Acetyl-D-galactosamine + Globoside (R05966, EC 3.2.1.49). Catalysed by alpha-N-acetylgalactosaminidase: 110833336, 110833303.
  Globoside => IV4-alpha-Gal-Gb4Cer. UDP-D-galactose + Globoside <=> UDP + IV4-alpha-Gal-Gb4Cer (R11376, EC 2.4.1.228). Catalysed by lactosylceramide 4-alpha-galactosyltransferase: 110839021, 110839023, 110839024, 110839025.
  NORint => NOR2 antigen. UDP-D-galactose + NORint <=> UDP + NOR2 antigen (R11377, EC 2.4.1.228). Catalysed by lactosylceramide 4-alpha-galactosyltransferase: 110839021, 110839023, 110839024, 110839025.
